Organism: Williamsia sterculiae. Proteins placed by automatic annotation (unreviewed entries).

Other members. Genes: SAMN05445060_3981 (A0A1N7HCH4)

Pathway: L-ascorbate biosynthesis (cofactor biosynthesis) in Williamsia sterculiae.
